Gut microbiome atlas model msp_1194: D-Alanine metabolism
Organism: unclassified Lachnoclostridium (metagenomic species pangenome msp_1194)
3 reactions.
The model file names no subsystems; reactions are grouped by the subsystem or pathway that their identifiers have in BiGG, VMH, KEGG or MetaCyc, so a group may be only a fragment of its pathway.

reaction | equation | compartment | EC | gene rule | PMID
rxn00283: L-Alanine racemase | L-Alanine <=> D-Alanine | cytosol | 5.1.1.1 | - | -
rxn00849: D-Alanine:2-oxoglutarate aminotransferase | 2-Oxoglutarate + D-Alanine <=> Pyruvate + D-Glutamate | cytosol | 2.6.1.21 | - | -
rxn00851: D-AlanineD-Alanine ligase (ADP-forming) | ATP + 2 D-Alanine => ADP + Phosphate + H+ + Ala-Ala | cytosol | 6.3.2.4 | - | -